Glutathione metabolism in Pontivivens marinum

Class: Sulfur metabolism. Proteins placed by automatic annotation (unreviewed entries).

Member: gamma-glutamyltransferase (EC 2.3.2.2); glutathione gamma-glutamate hydrolase (EC 3.4.19.13). Genes: SAMN06273572_10974 (A0A2C9CW26)
  an N-terminal (5-L-glutamyl)-[peptide] + an alpha-amino acid = 5-L-glutamyl amino acid + an N-terminal L-alpha-aminoacyl-[peptide] [RHEA:23904]
  glutathione + H2O = L-cysteinylglycine + L-glutamate [RHEA:28807]
  an S-substituted glutathione + H2O = an S-substituted L-cysteinylglycine + L-glutamate [RHEA:59468]
